One subsystem of Gut microbiome atlas model msp_1370, a genome-scale metabolic model of unclassified RF39 Mollicutes (metagenomic species pangenome msp_1370): 4 reactions.
The model file names no subsystems; reactions are grouped by the subsystem or pathway that their identifiers have in BiGG, VMH, KEGG or MetaCyc, so a group may be only a fragment of its pathway.

1. GDPmannose 4,6-hydro-lyase, EC 4.2.1.47
   GDP-mannose → H2O + GDP-4-dehydro-D-rhamnose  (cytosol)

2. L-Fuculose-1-phosphate lactaldehyde-lyase, EC 4.1.2.17
   L-Fuculose1-phosphate ⇌ Glycerone-phosphate + L-Lactaldehyde  (cytosol)

3. D-Fructose 1-phosphate D-glyceraldehyde-3-phosphate-lyase, EC 4.1.2.13
   D-fructose-1-phosphate → Glycerone-phosphate + D-Glyceraldehyde  (cytosol)

4. L-Rhamnofuranose:NAD+ 1-oxidoreductase, EC 1.1.1.173
   NAD + L-Rhamnofuranose ⇌ NADH + H+ + L-Rhamno-1,4-lactone  (cytosol)

Subsystem: Fructose and mannose metabolism